One subsystem of Path2Models BMID000000140610, a genome-scale metabolic model of Schizophyllum commune (strain H4-8 / FGSC 9210): 4 reactions and 3 genes.
The model assigns no subsystems; reactions are grouped by the KEGG pathway of their KEGG reaction, so a group may be only a fragment of its pathway. Arrows are two-way because the pipeline did not curate directions.

- 4 H(+) + acetate + 7-methyl-3-oxooct-6-enoyl-CoA OK <-> 4 H(+) + 3-hydroxy-3-(4-methylpent-3-en-1-yl)glutaryl-CoA(5-) in the intracellular. 3-hydroxy-3-(4-methylpent-3-en-1-yl)glutaryl-CoA acetate-lyase (7-methyl-3-oxooct-6-enoyl-CoA-forming) (EC 4.1.3.26, 4.1.3.4), encoded by SCHCODRAFT_02689521. KEGG R08090.
- CoA + 7-methyl-3-oxooct-6-enoyl-CoA OK <-> acetyl-CoA(4-) + 5-methylhex-4-enoyl-CoA in the intracellular. 7-methyl-3-oxo-6-octenoyl-CoA:acetyl-CoA C-acyltransferase (EC 2.3.1.-, 2.3.1.16), encoded by SCHCODRAFT_02617245. KEGG R08091.
- FADH2 + (2E)-5-methylhexa-2,4-dienoyl-CoA <-> 5-methylhex-4-enoyl-CoA + FAD in the intracellular. R08092 (EC 1.3.99.-), encoded by SCHCODRAFT_02645843. KEGG R08092.
- CoA + 5-methyl-3-oxo-4-hexenoyl-CoA <-> acetyl-CoA(4-) + 3-methylbut-2-enoyl-CoA in the intracellular. 3-methylcrotonyl-CoA:acetyl-CoA C-acyltransferase (EC 2.3.1.16), encoded by SCHCODRAFT_02617245. KEGG R08095.

Subsystem: Geraniol degradation